Subunit: KDM2A
Organism: Homo sapiens

Predicted complexes listed under this subunit:
- CGB1, CGB2, KDM2A [hu.MAP2]
- CGB1, NXN, CGB2, KDM2A [hu.MAP2]